L-methionine biosynthesis via salvage pathway in Aquipluma nitroreducens

Class: Amino-acid biosynthesis. Proteins placed by automatic annotation (unreviewed entries).

Sub-pathway: L-methionine from S-methyl-5-thio-alpha-D-ribose 1-phosphate
Step 1 of 6: S-methyl-5-thioribose-1-phosphate isomerase (EC 5.3.1.23). Genes: mtnA (AQPE_2187, A0A5K7S9A2)
  5-(methylsulfanyl)-alpha-D-ribose 1-phosphate = 5-(methylsulfanyl)-D-ribulose 1-phosphate [RHEA:19989]
